EMBL GEMs Bacteroides paurosaccharolyticus JCM 15092: Purine and Pyrimidine Biosynthesis
Organism: Bacteroides paurosaccharolyticus JCM 15092
22 reactions and 24 genes.
The model file names no subsystems; reactions are grouped by the subsystem or pathway that their identifiers have in BiGG, VMH, KEGG or MetaCyc, so a group may be only a fragment of its pathway.

1. Adenylosuccinate synthase (ADSS), EC 6.3.4.4
   L-Aspartate + GTP + IMP => N6-(1,2-Dicarboxyethyl)-AMP + GDP + 2 H+ + Phosphate  (cytosol)
   Genes: WP_024994181.1

2. Adenylsuccinate lyase (ADSL1r), EC 4.3.2.2
   N6-(1,2-Dicarboxyethyl)-AMP <=> AMP + Fumarate  (cytosol)
   Genes: WP_024993054.1

3. Adenylosuccinate lyase (ADSL2r), EC 4.3.2.2
   (S)-2-[5-Amino-1-(5-phospho-D-ribosyl)imidazole-4-carboxamido]succinate <=> 5-Amino-1-(5-Phospho-D-ribosyl)imidazole-4-carboxamide + Fumarate  (cytosol)
   Genes: WP_024993054.1

4. Phosphoribosylaminoimidazolecarboxamide formyltransferase (AICART), EC 2.1.2.3
   10-Formyltetrahydrofolate + 5-Amino-1-(5-Phospho-D-ribosyl)imidazole-4-carboxamide <=> 5-Formamido-1-(5-phospho-D-ribosyl)imidazole-4-carboxamide + 5,6,7,8-Tetrahydrofolate  (cytosol)
   Genes: WP_024993926.1

5. IMP cyclohydrolase (IMPC), EC 3.5.4.10
   H2O + IMP <=> 5-Formamido-1-(5-phospho-D-ribosyl)imidazole-4-carboxamide  (cytosol)
   Genes: WP_024993926.1

6. Phosphoribosylglycinamide formyltransferase (GARFT), EC 2.1.2.2
   10-Formyltetrahydrofolate + N1-(5-Phospho-D-ribosyl)glycinamide <=> N2-Formyl-N1-(5-phospho-D-ribosyl)glycinamide + H+ + 5,6,7,8-Tetrahydrofolate  (cytosol)
   Genes: WP_024992874.1 or WP_024993489.1

7. Phosphoribosylformylglycinamidine synthase (PRFGS), EC 6.3.5.3
   ATP + N2-Formyl-N1-(5-phospho-D-ribosyl)glycinamide + L-Glutamine + H2O => ADP + 2-(Formamido)-N1-(5-phospho-D-ribosyl)acetamidine + L-Glutamate + H+ + Phosphate  (cytosol)
   Genes: WP_024993632.1

8. Phosphoribosylaminoimidazole synthase (PRAIS), EC 6.3.3.1
   ATP + 2-(Formamido)-N1-(5-phospho-D-ribosyl)acetamidine => ADP + 5-amino-1-(5-phospho-D-ribosyl)imidazole + 2 H+ + Phosphate  (cytosol)
   Genes: WP_024993624.1

9. Aspartate carbamoyltransferase (ASPCT), EC 2.1.3.2
   L-Aspartate + Carbamoyl phosphate => N-Carbamoyl-L-aspartate + H+ + Phosphate  (cytosol)
   Genes: WP_024993976.1 or WP_024994867.1 or (WP_024993975.1 and WP_024993976.1)

10. Dihydroorotase (DHORTS), EC 3.5.2.3
   (S)-Dihydroorotate + H2O <=> N-Carbamoyl-L-aspartate + H+  (cytosol)
   Genes: WP_024994067.1 or WP_024994867.1

11. CTP synthase (glutamine) (CTPS2), EC 6.3.4.2
   ATP + L-Glutamine + H2O + UTP => ADP + CTP + L-Glutamate + 2 H+ + Phosphate  (cytosol)
   Genes: WP_024993967.1

12. Dihydroorotic acid (menaquinone-8) (DHORD5)
   (S)-Dihydroorotate + Menaquinone 8 => Menaquinol 8 + Orotate  (cytosol)
   Genes: WP_024993995.1 and WP_024993996.1

13. Orotate phosphoribosyltransferase (ORPT), EC 2.4.2.10
   Orotidine 5'-phosphate + Diphosphate <=> Orotate + 5-Phospho-alpha-D-ribose 1-diphosphate  (cytosol)
   Genes: WP_024993132.1

14. Glutamine phosphoribosyldiphosphate amidotransferase (GLUPRT), EC 2.4.2.14
   L-Glutamine + H2O + 5-Phospho-alpha-D-ribose 1-diphosphate => L-Glutamate + Diphosphate + 5-Phospho-beta-D-ribosylamine  (cytosol)
   Genes: WP_024994251.1 or WP_024994869.1

15. Phosphoribosylglycinamide synthase (PRAGSr), EC 6.3.4.13
   ATP + Glycine + 5-Phospho-beta-D-ribosylamine <=> ADP + N1-(5-Phospho-D-ribosyl)glycinamide + H+ + Phosphate  (cytosol)
   Genes: WP_024992890.1

16. GAR transformylase-T (GART), EC 2.1.2.-
   ATP + Formate + N1-(5-Phospho-D-ribosyl)glycinamide => ADP + N2-Formyl-N1-(5-phospho-D-ribosyl)glycinamide + H+ + Phosphate  (cytosol)
   Genes: WP_024993489.1

17. IMP dehydrogenase (IMPD), EC 1.1.1.205
   H2O + IMP + Nicotinamide adenine dinucleotide => H+ + Nicotinamide adenine dinucleotide - reduced + Xanthosine 5'-phosphate  (cytosol)
   Genes: WP_024994139.1 or WP_024994378.1

18. GMP synthase (GMPS), EC 6.3.5.2
   ATP + Ammonium + Xanthosine 5'-phosphate => AMP + GMP + 2 H+ + Diphosphate  (cytosol)
   Genes: WP_024994524.1

19. Guanylate kinase  GMPdATP (GK2), EC 2.7.4.8
   DATP + GMP <=> DADP + GDP  (cytosol)
   Genes: WP_024993073.1

20. GMP synthase (GMPS2), EC 6.3.5.2
   ATP + L-Glutamine + H2O + Xanthosine 5'-phosphate => AMP + L-Glutamate + GMP + 2 H+ + Diphosphate  (cytosol)
   Genes: WP_024994524.1

21. Orotidine-5'-phosphate decarboxylase (OMPDC), EC 4.1.1.23
   H+ + Orotidine 5'-phosphate => CO2 + UMP  (cytosol)
   Genes: WP_024993621.1

22. Phosphoribosylaminoimidazolesuccinocarboxamide synthase (PRASCSi), EC 6.3.2.6
   5-amino-1-(5-phospho-D-ribosyl)imidazole-4-carboxylate + L-Aspartate + ATP => (S)-2-[5-Amino-1-(5-phospho-D-ribosyl)imidazole-4-carboxamido]succinate + ADP + H+ + Phosphate  (cytosol)
   Genes: WP_024994995.1